# Two-component system - Halosimplex pelagicum
KEGG pathway hpel02020
Organism: Halosimplex pelagicum (Prokaryotes > Archaea > Methanobacteriota > Halosimplex)
Projected from a reference pathway through KEGG orthologs, so not all of it need apply to this organism.
Class: Environmental Information Processing > Signal transduction

[Interactions and regulation (reference wiring, genes placed by orthology)]
  Ubiquinone/Menaquinone/2-Demethylmenaquinone inhibits HZS54_07390 [arcB].
  The complex of HZS54_22725 [cheA] + HZS54_01930 [mcp] group (HZS54_01930 [mcp], HZS54_05020 [mcp], HZS54_09170 [mcp], HZS54_10065 [mcp], HZS54_10560 [mcp], HZS54_13440 [mcp], HZS54_14475 [mcp], HZS54_14805 [mcp], HZS54_20665 [mcp], HZS54_20870 [mcp], HZS54_22325 [mcp], HZS54_24480 [mcp]) + HZS54_14760 [cheW]/HZS54_22735 [cheW] activates HZS54_22765 [cheY] and cheB by phosphorylation.
  cheB inhibits HZS54_01930 [mcp] group by demethylation.
  HZS54_22720 [cheR] activates HZS54_01930 [mcp] group by methylation.
  Oxygen is linked to HZS54_23440 [fixL] (relation type not given).

[Genes]
  HZS54_01570: hypothetical protein [K02040]
  HZS54_02105: substrate-binding domain-containing protein [K02040]
  HZS54_16530: PstS family phosphate ABC transporter substrate-binding protein [K02040]
  HZS54_07390: PAS domain-containing protein [K07648; EC 2.7.13.3]
  HZS54_14000: CoA ester lyase [K01644; EC 4.1.3.34]
  HZS54_24160: triphosphoribosyl-dephospho-CoA synthase [K05966; EC 2.4.2.52]
  HZS54_15595: molybdopterin-dependent oxidoreductase [K00370; EC 1.7.5.1, 1.7.99.-]
  HZS54_15630: molybdopterin-dependent oxidoreductase [K00370; EC 1.7.5.1, 1.7.99.-]
  HZS54_15590: selenate reductase [K00371; EC 1.7.5.1, 1.7.99.-]
  HZS54_15635: 4Fe-4S dicluster domain-containing protein [K00371; EC 1.7.5.1, 1.7.99.-]
  HZS54_03675: P-II family nitrogen regulator [K04751]
  HZS54_03690: P-II family nitrogen regulator [K04751]
  glnA (HZS54_03120): type I glutamate--ammonia ligase [K01915; EC 6.3.1.2]
  HZS54_16145: short-chain fatty acid transporter [K02106]
  HZS54_13595: thiolase domain-containing protein [K00626; EC 2.3.1.9]
  HZS54_18640: thiolase family protein [K00626; EC 2.3.1.9]
  HZS54_23355: thiolase family protein [K00626; EC 2.3.1.9]
  HZS54_22720: protein-glutamate O-methyltransferase CheR [K00575; EC 2.1.1.80]
  HZS54_01930: methyl-accepting chemotaxis protein [K03406]
  HZS54_05020: methyl-accepting chemotaxis protein [K03406]
  HZS54_09170: methyl-accepting chemotaxis protein [K03406]
  HZS54_10065: HAMP domain-containing protein [K03406]
  HZS54_10560: PAS domain-containing protein [K03406]
  HZS54_13440: methyl-accepting chemotaxis protein [K03406]
  HZS54_14475: PAS domain-containing protein [K03406]
  HZS54_14805: methyl-accepting chemotaxis protein [K03406]
  HZS54_20665: methyl-accepting chemotaxis protein [K03406]
  HZS54_20870: HAMP domain-containing protein [K03406]
  HZS54_22325: HAMP domain-containing protein [K03406]
  HZS54_24480: HAMP domain-containing protein [K03406]
  HZS54_14760: chemotaxis protein CheW [K03408]
  HZS54_22735: purine-binding chemotaxis protein CheW [K03408]
  HZS54_22725: chemotaxis protein CheA [K03407; EC 2.7.13.3]
  HZS54_22765: response regulator [K03413]
  cheB (HZS54_22730): chemotaxis-specific protein-glutamate methyltransferase CheB [K03412; EC 3.1.1.61, 3.5.1.44]
  HZS54_23440: PAS domain S-box protein [K14986; EC 2.7.13.3]
  wecB (HZS54_05795): UDP-N-acetylglucosamine 2-epimerase (non-hydrolyzing) [K01791; EC 5.1.3.14]
  HZS54_24790: pectin esterase [K01051; EC 3.1.1.11]
  HZS54_08515: cellulase family glycosylhydrolase [K01179; EC 3.2.1.4]
  HZS54_19485: glycoside hydrolase family 9 protein [K01179; EC 3.2.1.4]
  HZS54_25460: cellulase family glycosylhydrolase [K01179; EC 3.2.1.4]
